Thiamine diphosphate biosynthesis in Plasmodium relictum

Class: Cofactor biosynthesis. Proteins placed by automatic annotation (unreviewed entries).

Sub-pathway: 4-methyl-5-(2-phosphoethyl)-thiazole from 5-(2-hydroxyethyl)-4-methylthiazole
Step 1 of 1: hydroxyethylthiazole kinase (EC 2.7.1.50). Genes: ThiM (A0A141MJC6)
  5-(2-hydroxyethyl)-4-methylthiazole + ATP = 4-methyl-5-(2-phosphooxyethyl)-thiazole + ADP + H(+) [RHEA:24212]

Not placed at a step:
Other members. Genes: PRELSG_1455700 (A0A1J1HBZ3)
